Organism: Planomicrobium soli. Proteins placed by automatic annotation (unreviewed entries).

Sub-pathway: CDP-diacylglycerol from sn-glycerol 3-phosphate
Step 3 of 3: phosphatidate cytidylyltransferase (EC 2.7.7.41). Genes: B0H99_101349 (A0A2P8H7C7)
  a 1,2-diacyl-sn-glycero-3-phosphate + CTP + H(+) = a CDP-1,2-diacyl-sn-glycerol + diphosphate [RHEA:16229]

Pathway: CDP-diacylglycerol biosynthesis (phospholipid metabolism) in Planomicrobium soli.
